One subsystem of 1851429.3 (emmamglass/ProbioticsAndWomensHealth), a genome-scale metabolic model of Christensenella intestinihominis: 20 reactions and 54 genes.
The model file names no subsystems; reactions are grouped by the subsystem or pathway that their identifiers have in BiGG, VMH, KEGG or MetaCyc, so a group may be only a fragment of its pathway.
Identifiers like cmiu:B1H56_01535 are KEGG genes, often of other species, which seem to stand in for this genome's matching genes.

reaction | equation | compartment | EC | gene rule | PMID
D-Glucitol:NAD+ 2-oxidoreductase | Sorbitol + NAD ⇌ D-Fructose + NADH + H+ | cytosol | 1.1.1.124, 1.1.1.138, 1.1.1.14 | cmiu:B1H56_01535 or cmiu:B1H56_11710 or paen:P40081_04450 or ypa:YPA_1997 or cmiu:B1H56_03040 or cmiu:B1H56_07575 or pnp:IJ22_29430 or ssm:Spirs_2686 or cmiu:B1H56_08580 | -
alpha-D-Glucose aldose-ketose-isomerase | ALPHA-D-GLUCOSE ⇌ D-Fructose | cytosol | 5.3.1.5 | cmiu:B1H56_11735 or cmiu:B1H56_00455 or cmiu:B1H56_02645 | -
ATP:D-fructose 6-phosphotransferase | ATP + D-Fructose ⇌ ADP + H+ + 6-O-phosphonato-beta-D-fructofuranose | cytosol | 2.7.1.1, 2.7.1.4 | cmiu:B1H56_01825 or cmiu:B1H56_02580 | -
D-mannose-6-phosphate aldose-ketose-isomerase | D-mannose-6-phosphate ⇌ 6-O-phosphonato-beta-D-fructofuranose | cytosol | 5.3.1.8 | srm:SRM_01482 or fsa:C5Q98_06605 | -
Diphosphate:Beta-D-Fructose-6-Phosphate 1-Phosphotransferase | PPi + 6-O-phosphonato-beta-D-fructofuranose ⇌ Phosphate + H+ + 1,6-di-O-phosphonato-beta-D-fructofuranose | cytosol | 2.7.1.90 | cmiu:B1H56_02545 | -
D-Mannitol-1-Phosphate:Nad+ 5-Oxidoreductase | NAD + D-mannitol-1-phosphate ⇌ NADH + H+ + 6-O-phosphonato-beta-D-fructofuranose | cytosol | 1.1.1.140 | cmiu:B1H56_11740 | -
L-Rhamnose ketol-isomerase | alpha-L-Rhamnose ⇌ L-Rhamnulose | cytosol | 5.3.1.14 | cmiu:B1H56_08610 or cmiu:B1H56_07205 | -
ATP:L-rhamnulose 1-phosphotransferase | ATP + L-Rhamnulose ⇌ L-Rhamnulose 1-phosphate + ADP + H+ | cytosol | 2.7.1.5 | cmiu:B1H56_11985 or cmiu:B1H56_07200 or cmiu:B1H56_07415 or cmiu:B1H56_09465 or tes:BW730_11260 or cmiu:B1H56_03115 | -
L-Fucose Aldose-Ketose-Isomerase | L-Fucose ⇌ L-Fuculose | cytosol | 5.3.1.25, 5.3.1.3 | abao:BEQ56_03095 or cmiu:B1H56_07305 | -
D-Fructose 1-phosphate D-glyceraldehyde-3-phosphate-lyase | D-fructose-1-phosphate ⇌ Glycerone-phosphate + D-Glyceraldehyde | cytosol | 4.1.2.13 | cmiu:B1H56_06330 or mhi:Mhar_1454 or cmiu:B1H56_05180 or slim:SCL_2413 or cmiu:B1H56_08575 or cmiu:B1H56_00960 or cmiu:B1H56_11715 | -
L-Fuculose-1-Phosphate Lactaldehyde-Lyase | L-Fuculose1-phosphate ⇌ L-Lactaldehyde + Glycerone-phosphate | cytosol | 4.1.2.17 | cmiu:B1H56_02710 or cmiu:B1H56_03110 or cmiu:B1H56_07420 or rpne:NCTC8284_00979 or cmiu:B1H56_07460 | -
Fructose-1-Phosphate Kinase | ATP + D-fructose-1-phosphate ⇌ ADP + H+ + D-fructose-1,6-bisphosphate | cytosol | 2.7.1.56 | cmiu:B1H56_12650 or cmiu:B1H56_03105 | -
D-Mannose 6-phosphate 1,6-phosphomutase | D-Mannose1-phosphate ⇌ D-mannose-6-phosphate | cytosol | 5.4.2.8 | lmf:LMOf2365_1901 | -
Protein-N(pai)-phosphohistidine:sugar N(pai)-phosphotransferase | beta-D-Mannose + Protein N-pros-phosphohistidine ⇌ Protein histidine + D-mannose-6-phosphate | cytosol | 2.7.1.69 | lzh:D1B17_12095 or lpq:AF91_15385 | -
ATP:D-mannose 6-phosphotransferase | ATP + D-Mannose ⇌ ADP + H+ + D-mannose-6-phosphate | cytosol | 2.7.1.1, 2.7.1.7 | cmiu:B1H56_02580 | -
L-fucose:NAD+ 1-oxidoreductase | NAD + L-Fucose ⇌ L-Fucono-1,5-lactone + NADH + H+ | cytosol | 1.1.1.122 | cmiu:B1H56_09470 | -
rxn02313 | L-Sorbose 1P + NADPH + H+ ⇌ D-mannitol-1-phosphate + NADP | cytosol | 1.1.1.- | cmiu:B1H56_06295 or cmiu:B1H56_12315 | -
D-sorbitol-6-phosphate:NAD 2-oxidoreductase | NAD + D-mannitol-1-phosphate ⇌ NADH + H+ + D-fructose-6-phosphate | cytosol | 1.1.1.140 | cmiu:B1H56_06370 | -
ATP:D-allose 6-phosphotransferase | D-Allose + ATP ⇌ D-Allose 6-phosphate + ADP + H+ | cytosol | 2.7.1.55 | cmiu:B1H56_08550 | -
D-Allose-6-Phosphate Aldose-Ketose-Isomerase | D-Allose 6-phosphate ⇌ Allulose 6-phosphate | cytosol | 5.3.1.- | dca:Desca_2643 or cmiu:B1H56_00190 or clb:Clo1100_2826 or csci:HDCHBGLK_01732 | -

Genes: cmiu:B1H56_01535, cmiu:B1H56_11710, paen:P40081_04450, ypa:YPA_1997, cmiu:B1H56_03040, cmiu:B1H56_07575, pnp:IJ22_29430, ssm:Spirs_2686, cmiu:B1H56_08580, cmiu:B1H56_08610, cmiu:B1H56_07205, abao:BEQ56_03095, cmiu:B1H56_07305, dca:Desca_2643, cmiu:B1H56_00190, clb:Clo1100_2826, csci:HDCHBGLK_01732, cmiu:B1H56_06330, mhi:Mhar_1454, cmiu:B1H56_05180, slim:SCL_2413, cmiu:B1H56_08575, cmiu:B1H56_00960, cmiu:B1H56_11715, srm:SRM_01482, fsa:C5Q98_06605, cmiu:B1H56_12650, cmiu:B1H56_03105, cmiu:B1H56_11735, cmiu:B1H56_00455, cmiu:B1H56_02645, cmiu:B1H56_11985, cmiu:B1H56_07200, cmiu:B1H56_07415, cmiu:B1H56_09465, tes:BW730_11260, cmiu:B1H56_03115, lmf:LMOf2365_1901, cmiu:B1H56_09470, cmiu:B1H56_02710, cmiu:B1H56_03110, cmiu:B1H56_07420, rpne:NCTC8284_00979, cmiu:B1H56_07460, cmiu:B1H56_02545, cmiu:B1H56_01825, cmiu:B1H56_02580, cmiu:B1H56_06295, cmiu:B1H56_12315, lzh:D1B17_12095, lpq:AF91_15385, cmiu:B1H56_08550, cmiu:B1H56_06370, cmiu:B1H56_11740

Subsystem: Fructose and mannose metabolism